Solute transport > primary active transport > V-type ATPase complex > assembly factor (VMA21)
Triticum turgidum, MapMan bin assignment (PLAZA 5.0)

Identifier: 24.1.1.3
Parent bin: Solute transport > primary active transport > V-type ATPase complex

Genes assigned to this bin (2):
- TRITD2Av1G247780
- TRITD4Bv1G147840
